Pathway: Riboflavin metabolism - Alteromonas australica H 17
KEGG pathway aal00740
Organism: Alteromonas australica H 17 (Prokaryotes > Bacteria > other Gammaproteobacteria > Alteromonas)
Derived from the reference map by orthology, which does not show that the pathway is active here.
Class: Metabolism > Metabolism of cofactors and vitamins

Riboflavin biosynthesis, plants and bacteria, GTP => riboflavin/FMN/FAD (module M00125, complete in this genome):
1. GTP => 2,5-Diamino-6-(5-phospho-D-ribosylamino)pyrimidin-4(3H)-one. GTP + 4 H2O <=> Formate + 2,5-Diamino-6-(5-phospho-D-ribosylamino)pyrimidin-4(3H)-one + 2 Orthophosphate (R00425, EC 3.5.4.25). Catalysed by GTP cyclohydrolase II: EP13_00945; 3,4-dihydroxy 2-butanone 4-phosphate synthase / GTP cyclohydrolase II: EP13_12550.
2. 2,5-Diamino-6-(5-phospho-D-ribosylamino)pyrimidin-4(3H)-one => 5-Amino-6-(5'-phosphoribosylamino)uracil. 2,5-Diamino-6-(5-phospho-D-ribosylamino)pyrimidin-4(3H)-one + H2O <=> 5-Amino-6-(5'-phosphoribosylamino)uracil + Ammonia (R03459, EC 3.5.4.26). Catalysed by diaminohydroxyphosphoribosylaminopyrimidine deaminase / 5-amino-6-(5-phosphoribosylamino)uracil reductase: ribD (EP13_12560).
3. 5-Amino-6-(5'-phosphoribosylamino)uracil => 5-Amino-6-(5'-phospho-D-ribitylamino)uracil. 5-Amino-6-(5'-phospho-D-ribitylamino)uracil + NADP+ <=> 5-Amino-6-(5'-phosphoribosylamino)uracil + NADPH + H+ (R03458, EC 1.1.1.193). Catalysed by diaminohydroxyphosphoribosylaminopyrimidine deaminase / 5-amino-6-(5-phosphoribosylamino)uracil reductase: ribD.
4. 5-Amino-6-(5'-phospho-D-ribitylamino)uracil => 5-Amino-6-(1-D-ribitylamino)uracil. 5-Amino-6-(5'-phospho-D-ribitylamino)uracil + H2O <=> 5-Amino-6-(1-D-ribitylamino)uracil + Orthophosphate (R07280, EC 3.1.3.104). Catalysed by FMN hydrolase / 5-amino-6-(5-phospho-D-ribitylamino)uracil phosphatase: EP13_01000.
5. New starting compound: D-Ribulose 5-phosphate => L-3,4-Dihydroxybutan-2-one 4-phosphate. D-Ribulose 5-phosphate <=> L-3,4-Dihydroxybutan-2-one 4-phosphate + Formate (R07281, EC 4.1.99.12). Catalysed by 3,4-dihydroxy 2-butanone 4-phosphate synthase / GTP cyclohydrolase II: EP13_12550.
6. 5-Amino-6-(1-D-ribitylamino)uracil + L-3,4-Dihydroxybutan-2-one 4-phosphate => 6,7-Dimethyl-8-(D-ribityl)lumazine. 5-Amino-6-(1-D-ribitylamino)uracil + L-3,4-Dihydroxybutan-2-one 4-phosphate <=> 6,7-Dimethyl-8-(D-ribityl)lumazine + 2 H2O + Orthophosphate (R04457, EC 2.5.1.78). Catalysed by 6,7-dimethyl-8-ribityllumazine synthase: ribH (EP13_12545).
7. 6,7-Dimethyl-8-(D-ribityl)lumazine => Riboflavin. 2 6,7-Dimethyl-8-(D-ribityl)lumazine <=> Riboflavin + 5-Amino-6-(1-D-ribitylamino)uracil (R00066, EC 2.5.1.9). Catalysed by riboflavin synthase: EP13_12555.
8. Riboflavin => FMN. ATP + Riboflavin <=> ADP + FMN (R00549, EC 2.7.1.26). Catalysed by riboflavin kinase / FMN adenylyltransferase: EP13_12775.
9. FMN => FAD. ATP + FMN <=> Diphosphate + FAD (R00161, EC 2.7.7.2). Catalysed by riboflavin kinase / FMN adenylyltransferase: EP13_12775.

Further reactions:
- FMN => Riboflavin. FMN + H2O <=> Riboflavin + Orthophosphate (R00548, EC 3.1.3.102, 3.1.3.2). Catalysed by tartrate-resistant acid phosphatase type 5: EP13_08365; FMN hydrolase / 5-amino-6-(5-phospho-D-ribitylamino)uracil phosphatase: EP13_01000.
- Riboflavin => Reduced riboflavin. Reduced riboflavin + NADP+ <=> Riboflavin + NADPH + H+ (R05707, EC 1.5.1.41). Catalysed by NAD(P)H-flavin reductase: fre (EP13_16795).
- FMN => Reduced FMN. Reduced FMN + NAD+ <=> FMN + NADH + H+ (R05705, EC 1.5.1.41). Catalysed by NAD(P)H-flavin reductase: fre.
- Dimethylallyl phosphate + Reduced FMN => Prenylated FMNH2. Dimethylallyl phosphate + Reduced FMN <=> Prenylated FMNH2 + Orthophosphate (R11225, EC 2.5.1.129). Catalysed by flavin prenyltransferase: EP13_01050.
- Riboflavin => Reduced riboflavin. Reduced riboflavin + NAD+ <=> Riboflavin + NADH + H+ (R09750, EC 1.5.1.41). Catalysed by NAD(P)H-flavin reductase: fre.
- Dimethylallyl diphosphate => Dimethylallyl phosphate. Dimethylallyl diphosphate + H2O <=> Dimethylallyl phosphate + Orthophosphate (R12896, EC 3.6.1.-). Catalysed by ADP-ribose diphosphatase: nudF (EP13_03135).

Modules complete in this genome:
- Riboflavin biosynthesis, plants and bacteria, GTP => riboflavin/FMN/FAD (M00125)
